Aeromonas_bestiarum_S23_bc23__testmultiplegenomes_RAST_fbamodel_SEED_model (TheMEMOLab/SalmonMicrobialGenomeAtlas_SMGA), a genome-scale metabolic model of Aeromonas bestiarum: subsystems with one or two reactions
The model file names no subsystems; reactions are grouped by the subsystem or pathway that their identifiers have in BiGG, VMH, KEGG or MetaCyc, so a group may be only a fragment of its pathway.

- Glycerol-3-phosphate + Ubiquinone-8 → Glycerone-phosphate + Ubiquinol-8 in the cytosol_0. sn glycerol 3 phosphate ubiquinone 8 oxidoreductase (EC 1.1.5.3, 1.1.99.5), encoded by Aeromonas_bestiarum_S23_bc23__testmultiplegenomes.RAST.CDS.1935 or Aeromonas_bestiarum_S23_bc23__testmultiplegenomes.RAST.CDS.1211 or (Aeromonas_bestiarum_S23_bc23__testmultiplegenomes.RAST.CDS.1213 and Aeromonas_bestiarum_S23_bc23__testmultiplegenomes.RAST.CDS.1212).
- Glycerol-3-phosphate + 2-Demethylmenaquinone 8 → Glycerone-phosphate + 2-Demethylmenaquinol 8 in the cytosol_0. anaerobic glycerol 3 phosphate dehydrogenase (EC 1.1.5.3, 1.1.99.5), encoded by Aeromonas_bestiarum_S23_bc23__testmultiplegenomes.RAST.CDS.1935 or (Aeromonas_bestiarum_S23_bc23__testmultiplegenomes.RAST.CDS.1213 and Aeromonas_bestiarum_S23_bc23__testmultiplegenomes.RAST.CDS.1212).
Subsystem: glycerol-3-phosphate to cytochrome bo oxidase electron transfer

- H2O + PPi → 2 Phosphate + H+ in the cytosol_0. diphosphate phosphohydrolase (EC 3.6.1.1), encoded by Aeromonas_bestiarum_S23_bc23__testmultiplegenomes.RAST.CDS.4476 or Aeromonas_bestiarum_S23_bc23__testmultiplegenomes.RAST.CDS.543.
Subsystem: (aminomethyl)phosphonate degradation

- ATP + Acetate ⇌ ADP + Acetylphosphate in the cytosol_0. ATP:acetate phosphotransferase (EC 2.7.2.1, 2.7.2.15), encoded by Aeromonas_bestiarum_S23_bc23__testmultiplegenomes.RAST.CDS.2827 or Aeromonas_bestiarum_S23_bc23__testmultiplegenomes.RAST.CDS.4441.
- Phosphate + Acetyl-CoA ⇌ CoA + Acetylphosphate in the cytosol_0. acetyl CoA phosphate acetyltransferase (EC 2.3.1.8), encoded by Aeromonas_bestiarum_S23_bc23__testmultiplegenomes.RAST.CDS.2828.
Subsystem: Taurine and hypotaurine metabolism

- Formate + H+ → CO2 + H2 in the cytosol_0. Formate-hydrogen lyase, encoded by Aeromonas_bestiarum_S23_bc23__testmultiplegenomes.RAST.CDS.1708 or Aeromonas_bestiarum_S23_bc23__testmultiplegenomes.RAST.CDS.1710 or Aeromonas_bestiarum_S23_bc23__testmultiplegenomes.RAST.CDS.1709 or Aeromonas_bestiarum_S23_bc23__testmultiplegenomes.RAST.CDS.1711.
Subsystem: mixed acid fermentation

- Glycerol [cytosol_0] ⇌ Glycerol [extracellular_0]. glycerol transport in/out via diffusion reversible, encoded by Aeromonas_bestiarum_S23_bc23__testmultiplegenomes.RAST.CDS.1938.
Subsystem: glycerol degradation I

- NADPH + Acrylyl-CoA ⇌ NADP + Propionyl-CoA in the cytosol_0. propanoyl CoA NADP plus 2 oxidoreductase (EC 1.3.1.-, 1.3.1.84), encoded by Aeromonas_bestiarum_S23_bc23__testmultiplegenomes.RAST.CDS.3580.
- FAD + Succinate + H+ → Fumarate + FADH2 in the cytosol_0. Succinate:(acceptor) oxidoreductase (EC 1.3.99.1), encoded by Aeromonas_bestiarum_S23_bc23__testmultiplegenomes.RAST.CDS.1161 or Aeromonas_bestiarum_S23_bc23__testmultiplegenomes.RAST.CDS.1160 or Aeromonas_bestiarum_S23_bc23__testmultiplegenomes.RAST.CDS.317 or Aeromonas_bestiarum_S23_bc23__testmultiplegenomes.RAST.CDS.316.
Subsystem: Carbon fixation pathways in prokaryotes

- O2 + H2O2 → 2 H+ + 2 O2- in the cytosol_0. Superoxide:superoxide oxidoreductase (EC 1.15.1.1), encoded by Aeromonas_bestiarum_S23_bc23__testmultiplegenomes.RAST.CDS.3241 or Aeromonas_bestiarum_S23_bc23__testmultiplegenomes.RAST.CDS.2235.
Subsystem: superoxide radicals degradation

- ADP [cytosol_0] + Phosphate [cytosol_0] + 4 H+ [extracellular_0] ⇌ H2O [cytosol_0] + ATP [cytosol_0] + 3 H+ [cytosol_0]. F1 ATPase (EC 3.6.3.14, 7.1.2.2), encoded by Aeromonas_bestiarum_S23_bc23__testmultiplegenomes.RAST.CDS.3694 or Aeromonas_bestiarum_S23_bc23__testmultiplegenomes.RAST.CDS.3693 or (Aeromonas_bestiarum_S23_bc23__testmultiplegenomes.RAST.CDS.3698 and Aeromonas_bestiarum_S23_bc23__testmultiplegenomes.RAST.CDS.3695 and Aeromonas_bestiarum_S23_bc23__testmultiplegenomes.RAST.CDS.3699 and Aeromonas_bestiarum_S23_bc23__testmultiplegenomes.RAST.CDS.3696 and Aeromonas_bestiarum_S23_bc23__testmultiplegenomes.RAST.CDS.3697 and Aeromonas_bestiarum_S23_bc23__testmultiplegenomes.RAST.CDS.3691) or Aeromonas_bestiarum_S23_bc23__testmultiplegenomes.RAST.CDS.3692.
Subsystem: ATP biosynthesis

- D-Lactate + Ubiquinone-8 → Pyruvate + Ubiquinol-8 in the cytosol_0. D-lactate dehydrogenase (EC 1.1.-.-, 1.1.2.4, 1.1.5.-), encoded by Aeromonas_bestiarum_S23_bc23__testmultiplegenomes.RAST.CDS.3854.
Subsystem: superpathway of methylglyoxal degradation

- NADH + H+ + Ubiquinone-8 → NAD + Ubiquinol-8 in the cytosol_0. dihydronicotinamide adenine dinucleotide coenzyme Q reductase (EC 1.6.5.2, 1.6.5.3, 1.6.5.9), encoded by (Aeromonas_bestiarum_S23_bc23__testmultiplegenomes.RAST.CDS.1016 or Aeromonas_bestiarum_S23_bc23__testmultiplegenomes.RAST.CDS.3932) or Aeromonas_bestiarum_S23_bc23__testmultiplegenomes.RAST.CDS.3006 or Aeromonas_bestiarum_S23_bc23__testmultiplegenomes.RAST.CDS.4415.
- Succinate + Ubiquinone-8 → Fumarate + Ubiquinol-8 in the cytosol_0. fumarate reductase complex ie FRD involved in anaerobic respiration repressed in aerobic respiration (EC 1.3.5.1, 1.3.99.1), encoded by Aeromonas_bestiarum_S23_bc23__testmultiplegenomes.RAST.CDS.319 or (Aeromonas_bestiarum_S23_bc23__testmultiplegenomes.RAST.CDS.1161 and Aeromonas_bestiarum_S23_bc23__testmultiplegenomes.RAST.CDS.1160 and Aeromonas_bestiarum_S23_bc23__testmultiplegenomes.RAST.CDS.316 and Aeromonas_bestiarum_S23_bc23__testmultiplegenomes.RAST.CDS.317) or Aeromonas_bestiarum_S23_bc23__testmultiplegenomes.RAST.CDS.1163 or Aeromonas_bestiarum_S23_bc23__testmultiplegenomes.RAST.CDS.1162 or Aeromonas_bestiarum_S23_bc23__testmultiplegenomes.RAST.CDS.318.
Subsystem: aerobic respiration I (cytochrome c)

- ATP + Sedoheptulose7-phosphate → ADP + H+ + Sedoheptulose 1,7-bisphosphate in the cytosol_0. ATP:Sedoheptulose 7-phosphate 1-phosphotransferase (EC 2.7.1.11), encoded by Aeromonas_bestiarum_S23_bc23__testmultiplegenomes.RAST.CDS.1283.
Subsystem: sedoheptulose bisphosphate bypass

- H+ + (2S)-2-hydroxy-2-methyl-3-oxobutanoate → CO2 + (-)-acetoin in the cytosol_0. S 2 Hydroxy 2 methyl 3 oxobutanoate carboxy lyase (EC 4.1.1.5), encoded by Aeromonas_bestiarum_S23_bc23__testmultiplegenomes.RAST.CDS.2551.
- ATP + CoA + Acetoacetate → PPi + AMP + H+ + Acetoacetyl-CoA in the cytosol_0. Acetoacetate:CoA ligase (AMP-forming) (EC 6.2.1.16), encoded by (Aeromonas_bestiarum_S23_bc23__testmultiplegenomes.RAST.CDS.310 or Aeromonas_bestiarum_S23_bc23__testmultiplegenomes.RAST.CDS.1127 or Aeromonas_bestiarum_S23_bc23__testmultiplegenomes.RAST.CDS.2780 or Aeromonas_bestiarum_S23_bc23__testmultiplegenomes.RAST.CDS.3001 or Aeromonas_bestiarum_S23_bc23__testmultiplegenomes.RAST.CDS.1469) or Aeromonas_bestiarum_S23_bc23__testmultiplegenomes.RAST.CDS.3788.
Subsystem: Butanoate metabolism

- H2O + Formyl-methanofurans + 2 Oxidizedferredoxin ⇌ CO2 + H+ + Methanofurans + 2 Reducedferredoxin in the cytosol_0. rxn46184_c0 (EC 1.2.7.12), encoded by Aeromonas_bestiarum_S23_bc23__testmultiplegenomes.RAST.CDS.721.
Subsystem: methanogenesis from H2 and CO2

- H2O + Isochorismate → Pyruvate + 2,3-Dihydroxy-2,3-dihydrobenzoate in the cytosol_0. Isochorismate pyruvate-hydrolase (EC 3.3.2.1), encoded by Aeromonas_bestiarum_S23_bc23__testmultiplegenomes.RAST.CDS.1680 or (Aeromonas_bestiarum_S23_bc23__testmultiplegenomes.RAST.CDS.907 or Aeromonas_bestiarum_S23_bc23__testmultiplegenomes.RAST.CDS.2748 or Aeromonas_bestiarum_S23_bc23__testmultiplegenomes.RAST.CDS.288).
Subsystem: Biosynthesis of siderophore group nonribosomal peptides

- S-Ribosylhomocysteine → Homocysteine + 4-5-dihydroxy-2-3-pentanedione in the cytosol_0. S ribosylhomocysteine lyase (EC 4.4.1.21), encoded by Aeromonas_bestiarum_S23_bc23__testmultiplegenomes.RAST.CDS.3023.
Subsystem: S-adenosyl-L-methionine cycle I

- D-Arabinose5-phosphate ⇌ D-Ribulose5-phosphate in the cytosol_0. D arabinose 5 phosphate aldose ketose isomerase (EC 5.3.1.13), encoded by Aeromonas_bestiarum_S23_bc23__testmultiplegenomes.RAST.CDS.4073.
Subsystem: superpathway of (Kdo)2-lipid A biosynthesis

- 3 H+ + kdo2-lipid a + ADP-L-glycero-D-manno-heptose ⇌ ADP + heptosyl-kdo2-lipidA in the cytosol_0. heptosyltransferase I (LPS core synthesis) (EC 2.4.-.-), encoded by Aeromonas_bestiarum_S23_bc23__testmultiplegenomes.RAST.CDS.1190.
- ADP-L-glycero-D-manno-heptose + heptosyl-kdo2-lipidA ⇌ ADP + heptosyl-heptosyl-kdo2-lipidA in the cytosol_0. heptosyltransferase II (LPS core synthesis) (EC 2.-.-.-), encoded by Aeromonas_bestiarum_S23_bc23__testmultiplegenomes.RAST.CDS.3588 or Aeromonas_bestiarum_S23_bc23__testmultiplegenomes.RAST.CDS.3639 or Aeromonas_bestiarum_S23_bc23__testmultiplegenomes.RAST.CDS.3586.
Subsystem: Lipid A-core biosynthesis (E. coli K-12)

- Acetyl-CoA + Spermidine → CoA + H+ + N1-Acetylspermidine in the cytosol_0. Spermidine acetyltransferase (EC 2.3.1.57), encoded by Aeromonas_bestiarum_S23_bc23__testmultiplegenomes.RAST.CDS.875.
Subsystem: spermine and spermidine degradation I

- H2O + Inositol 1-phosphate → Phosphate + L-Inositol in the cytosol_0. 1D myo Inositol 1 phosphate phosphohydrolase (EC 3.1.3.25), encoded by Aeromonas_bestiarum_S23_bc23__testmultiplegenomes.RAST.CDS.1856.
- H2O + Inositol 4-phosphate → Phosphate + L-Inositol in the cytosol_0. 1D myo Inositol 4 phosphate phosphohydrolase (EC 3.1.3.25), encoded by Aeromonas_bestiarum_S23_bc23__testmultiplegenomes.RAST.CDS.1856.
Subsystem: Inositol phosphate metabolism

- H2O + Lauroyl-CoA → CoA + H+ + ddca in the cytosol_0. lauroyl CoA hydrolase (EC 3.1.2.2), encoded by Aeromonas_bestiarum_S23_bc23__testmultiplegenomes.RAST.CDS.616.
Subsystem: sporopollenin precursors biosynthesis

- O2 + Homogentisate → H+ + 4-Maleylacetoacetate in the cytosol_0. Homogentisate:oxygen 1,2-oxidoreductase (decyclizing) (EC 1.13.11.5), encoded by Aeromonas_bestiarum_S23_bc23__testmultiplegenomes.RAST.CDS.935.
- H+ + Fumarate + Acetoacetate ⇌ H2O + Fumarylacetoacetate in the cytosol_0. 4 fumarylacetoacetate fumarylhydrolase (EC 3.7.1.2), encoded by Aeromonas_bestiarum_S23_bc23__testmultiplegenomes.RAST.CDS.936.
Subsystem: Tyrosine metabolism

- L-Glutamate + L-3-Cyanoalanine ⇌ H2O + gamma-Glutamyl-beta-cyanoalanine in the cytosol_0. (5-Glutamyl)-peptide:amino-acid 5-glutamyltransferase (EC 2.3.2.2), encoded by Aeromonas_bestiarum_S23_bc23__testmultiplegenomes.RAST.CDS.480.
Subsystem: Cyanoamino acid metabolism

- Pyruvate + L-Aspartate4-semialdehyde → 2 H2O + H+ + Dihydrodipicolinate in the cytosol_0. L Aspartate 4 semialdehyde hydro lyase adding pyruvate and cyclizing (EC 4.2.1.52), encoded by Aeromonas_bestiarum_S23_bc23__testmultiplegenomes.RAST.CDS.2821 or Aeromonas_bestiarum_S23_bc23__testmultiplegenomes.RAST.CDS.4248.
Subsystem: L-lysine biosynthesis I

- Glycerol-3-phosphate + strcoa → CoA + 1-octadecanoyl-sn-glycerol 3-phosphate in the cytosol_0. acyl CoA sn glycerol 3 phosphate 1 O acyltransferase (EC 2.3.1.15), encoded by Aeromonas_bestiarum_S23_bc23__testmultiplegenomes.RAST.CDS.3573.
Subsystem: superpathway of phospholipid biosynthesis I (bacteria)

- ATP + Lipoate → PPi + Lipoyl-AMP in the cytosol_0. ATP:lipoate adenylyltransferase (EC 2.7.7.63), encoded by Aeromonas_bestiarum_S23_bc23__testmultiplegenomes.RAST.CDS.563 or Aeromonas_bestiarum_S23_bc23__testmultiplegenomes.RAST.CDS.2390.
- ATP + (R)-Lipoic acid → PPi + Lipoyl-AMP in the cytosol_0. ATP:lipoate adenylyltransferase (EC 2.7.7.63), encoded by Aeromonas_bestiarum_S23_bc23__testmultiplegenomes.RAST.CDS.563 or Aeromonas_bestiarum_S23_bc23__testmultiplegenomes.RAST.CDS.2390.
Subsystem: Lipoic acid metabolism

- H2O + 2-Deoxy-D-glucose 6-phosphate → Phosphate + H+ + 2-Deoxy-D-glucose in the cytosol_0. 2-Deoxy-D-glucose 6-phosphate phosphohydrolase (EC 3.1.3.68), encoded by Aeromonas_bestiarum_S23_bc23__testmultiplegenomes.RAST.CDS.1559.
Subsystem: 2-deoxy-D-glucose 6-phosphate degradation

- NADPH + FMN + 2 H+ → NADP + FMNH2 in the cytosol_0. FMNH2:NADP+ oxidoreductase (EC 1.5.1.-, 1.5.1.29, 1.5.1.38), encoded by Aeromonas_bestiarum_S23_bc23__testmultiplegenomes.RAST.CDS.1768.
Subsystem: Butirosin and neomycin biosynthesis

- Isopentenyldiphosphate + Farnesyldiphosphate → PPi + H+ + trans,trans,cis-Geranylgeranyl diphosphate in the cytosol_0. Farnesyl diphosphate Isopentenyl diphosphate farnesyl cistransferase (EC 2.5.1.-), encoded by Aeromonas_bestiarum_S23_bc23__testmultiplegenomes.RAST.CDS.2492.
Subsystem: rubber biosynthesis

- H2O + L-Tryptophan → NH3 + Pyruvate + indol in the cytosol_0. L tryptophan indole lyase deaminating pyruvate forming (EC 4.1.99.1), encoded by Aeromonas_bestiarum_S23_bc23__testmultiplegenomes.RAST.CDS.1199.
- 2-Amino-3-carboxymuconate semialdehyde → H2O + Quinolinate in the cytosol_0. rxn02989, encoded by unknown gene.
Subsystem: Tryptophan metabolism

- Phosphoenolpyruvate + Glycerone ⇌ Pyruvate + Glycerone-phosphate in the cytosol_0. Phosphoenolpyruvate:glycerone phosphotransferase (EC 2.7.1.121), encoded by Aeromonas_bestiarum_S23_bc23__testmultiplegenomes.RAST.CDS.491 or Aeromonas_bestiarum_S23_bc23__testmultiplegenomes.RAST.CDS.3991 or Aeromonas_bestiarum_S23_bc23__testmultiplegenomes.RAST.CDS.3991 or Aeromonas_bestiarum_S23_bc23__testmultiplegenomes.RAST.CDS.3990 or Aeromonas_bestiarum_S23_bc23__testmultiplegenomes.RAST.CDS.3991 or Aeromonas_bestiarum_S23_bc23__testmultiplegenomes.RAST.CDS.3989 or Aeromonas_bestiarum_S23_bc23__testmultiplegenomes.RAST.CDS.3991.
Subsystem: glycerol degradation V

- NADP + S-(Hydroxymethyl)glutathione ⇌ NADPH + H+ + S-Formylglutathione in the cytosol_0. S-(hydroxymethyl)glutathione:NADP+ oxidoreductase (EC 1.1.1.284), encoded by Aeromonas_bestiarum_S23_bc23__testmultiplegenomes.RAST.CDS.3548.
Subsystem: formaldehyde oxidation II (glutathione-dependent)

- 3-Hydroxy-3-(4-methylpent-3-en-1-yl)glutaryl-CoA ⇌ Acetate + 7-Methyl-3-oxo-6-octenoyl-CoA in the cytosol_0. 3 hydroxy 3 4 methylpent 3 en 1 ylglutaryl CoA acetate lyase 7 methyl 3 oxooct 6 enoyl CoA forming (EC 4.1.3.26, 4.1.3.4), encoded by Aeromonas_bestiarum_S23_bc23__testmultiplegenomes.RAST.CDS.1609.
Subsystem: Geraniol degradation

- S-Adenosyl-L-methionine + UroporphyrinogenIII ⇌ S-Adenosyl-homocysteine + H+ + Precorrin 1 in the cytosol_0. S-adenosyl-L-methionine:uroporphyrinogen-III C-methyltransferase (EC 2.1.1.107), encoded by Aeromonas_bestiarum_S23_bc23__testmultiplegenomes.RAST.CDS.4456 or Aeromonas_bestiarum_S23_bc23__testmultiplegenomes.RAST.CDS.3878 or Aeromonas_bestiarum_S23_bc23__testmultiplegenomes.RAST.CDS.113 or Aeromonas_bestiarum_S23_bc23__testmultiplegenomes.RAST.CDS.112.
- S-Adenosyl-L-methionine + Precorrin 1 ⇌ S-Adenosyl-homocysteine + Precorrin 2 in the cytosol_0. S-adenosyl-L-methionine:precorrin-1 C-methyltransferase (EC 2.1.1.107), encoded by Aeromonas_bestiarum_S23_bc23__testmultiplegenomes.RAST.CDS.113 or Aeromonas_bestiarum_S23_bc23__testmultiplegenomes.RAST.CDS.112 or Aeromonas_bestiarum_S23_bc23__testmultiplegenomes.RAST.CDS.4456 or Aeromonas_bestiarum_S23_bc23__testmultiplegenomes.RAST.CDS.3878.
Subsystem: adenosylcobalamin biosynthesis II (aerobic)

- L-Alanine ⇌ D-Alanine in the cytosol_0. alanine racemase (EC 5.1.1.1), encoded by (Aeromonas_bestiarum_S23_bc23__testmultiplegenomes.RAST.CDS.1743 or Aeromonas_bestiarum_S23_bc23__testmultiplegenomes.RAST.CDS.2700) or Aeromonas_bestiarum_S23_bc23__testmultiplegenomes.RAST.CDS.4437.
- ATP + 2 D-Alanine → ADP + Phosphate + H+ + Ala-Ala in the cytosol_0. D-AlanineD-Alanine ligase (ADP-forming) (EC 6.3.2.4), encoded by Aeromonas_bestiarum_S23_bc23__testmultiplegenomes.RAST.CDS.1269.
Subsystem: D-Alanine metabolism

- H2O + strcoa → CoA + H+ + ocdca in the cytosol_0. Stearoyl CoA hydrolase (EC 3.1.2.2), encoded by Aeromonas_bestiarum_S23_bc23__testmultiplegenomes.RAST.CDS.616.
Subsystem: Biosynthesis of unsaturated fatty acids

- Isopentenyldiphosphate + Geranylgeranyl diphosphate → PPi + H+ + pendp in the cytosol_0. geranylgeranyl diphosphate isopentenyl diphosphate transtransferase (EC 2.5.1.81), encoded by Aeromonas_bestiarum_S23_bc23__testmultiplegenomes.RAST.CDS.2787.
Subsystem: ophiobolin F biosynthesis

- NAD + (R)-3-Hydroxybutanoate ⇌ NADH + H+ + Acetoacetate in the cytosol_0. 3 Hydroxybutanoate NAD plus oxidoreductase (EC 1.1.1.30), encoded by Aeromonas_bestiarum_S23_bc23__testmultiplegenomes.RAST.CDS.1775.
- HMG-CoA ⇌ Acetyl-CoA + Acetoacetate in the cytosol_0. S 3 hydroxy 3 methylglutaryl CoA acetoacetate lyase acetyl CoA forming (EC 4.1.3.4), encoded by Aeromonas_bestiarum_S23_bc23__testmultiplegenomes.RAST.CDS.1609.
Subsystem: Synthesis and degradation of ketone bodies

- NADP + Hg ⇌ NADPH + H+ + Hg2+ in the cytosol_0. Hg:NADP+ oxidoreductase (EC 1.16.1.1), encoded by Aeromonas_bestiarum_S23_bc23__testmultiplegenomes.RAST.CDS.2054.
Subsystem: phenylmercury acetate degradation

- H2O + ATP + Selenide → Phosphate + AMP + 2 H+ + Selenophosphate in the cytosol_0. ATP:selenide, water phosphotransferase (EC 2.7.9.3), encoded by Aeromonas_bestiarum_S23_bc23__testmultiplegenomes.RAST.CDS.1447.
Subsystem: Selenocompound metabolism

- ATP + CoA + ocdca → PPi + AMP + H+ + strcoa in the cytosol_0. acyl coenzyme A ligase (EC 6.2.1.3), encoded by Aeromonas_bestiarum_S23_bc23__testmultiplegenomes.RAST.CDS.1469 or Aeromonas_bestiarum_S23_bc23__testmultiplegenomes.RAST.CDS.3001 or Aeromonas_bestiarum_S23_bc23__testmultiplegenomes.RAST.CDS.2780 or Aeromonas_bestiarum_S23_bc23__testmultiplegenomes.RAST.CDS.1127 or Aeromonas_bestiarum_S23_bc23__testmultiplegenomes.RAST.CDS.310.
- ATP + CoA + Myristic acid → PPi + AMP + H+ + Myristoyl-CoA in the cytosol_0. acyl coenzyme A ligase (EC 6.2.1.3), encoded by Aeromonas_bestiarum_S23_bc23__testmultiplegenomes.RAST.CDS.310 or Aeromonas_bestiarum_S23_bc23__testmultiplegenomes.RAST.CDS.2780 or Aeromonas_bestiarum_S23_bc23__testmultiplegenomes.RAST.CDS.1127 or Aeromonas_bestiarum_S23_bc23__testmultiplegenomes.RAST.CDS.3001 or Aeromonas_bestiarum_S23_bc23__testmultiplegenomes.RAST.CDS.1469.
Subsystem: long-chain fatty acid activation

- FADH2 + Methacrylyl-CoA → FAD + H+ + Isobutyryl-CoA in the cytosol_0. isobutyryl CoA dehydrogenase (EC 1.3.8.-), encoded by Aeromonas_bestiarum_S23_bc23__testmultiplegenomes.RAST.CDS.1602.
Subsystem: L-valine degradation I

- H2O + 4-Nitrophenyl phosphate → Phosphate + PNP in the cytosol_0. 4-Nitrophenyl phosphate phosphohydrolase (EC 3.1.3.1, 3.1.3.2, 3.1.3.41), encoded by Aeromonas_bestiarum_S23_bc23__testmultiplegenomes.RAST.CDS.742 or Aeromonas_bestiarum_S23_bc23__testmultiplegenomes.RAST.CDS.741.
Subsystem: Aminobenzoate degradation

- S-Dihydroorotate + Ubiquinone-8 → Orotate + Ubiquinol-8 in the cytosol_0. S dihydroorotate quinone oxidoreductase (EC 1.3.3.1, 1.3.5.2), encoded by Aeromonas_bestiarum_S23_bc23__testmultiplegenomes.RAST.CDS.1378.
Subsystem: superpathway of histidine, purine, and pyrimidine biosynthesis

- ATP + Decanoate + ACP → PPi + AMP + H+ + Decanoyl-ACP in the cytosol_0. acyl-[acyl-carrier-protein] synthetase  (n-C10:0) (EC 6.2.1.20), encoded by Aeromonas_bestiarum_S23_bc23__testmultiplegenomes.RAST.CDS.132 or Aeromonas_bestiarum_S23_bc23__testmultiplegenomes.RAST.CDS.1417 or Aeromonas_bestiarum_S23_bc23__testmultiplegenomes.RAST.CDS.131.
Subsystem: 9-decynoate biosynthesis

- ATP + Formate + GAR → ADP + Phosphate + H+ + N-Formyl-GAR in the cytosol_0. glycinamide ribonucleotide transformylase (EC 2.1.2.-), encoded by Aeromonas_bestiarum_S23_bc23__testmultiplegenomes.RAST.CDS.1558.
Subsystem: superpathway of purine nucleotides de novo biosynthesis II

- H2O + 3-oxoadipate-enol-lactone → H+ + 3-Oxoadipate in the cytosol_0. 4-Carboxymethylbut-3-en-4-olide enol-lactonohydrolase (EC 3.1.1.24), encoded by Aeromonas_bestiarum_S23_bc23__testmultiplegenomes.RAST.CDS.815 or Aeromonas_bestiarum_S23_bc23__testmultiplegenomes.RAST.CDS.1915 or Aeromonas_bestiarum_S23_bc23__testmultiplegenomes.RAST.CDS.2001.
Subsystem: Benzoate degradation

- H+ + L-2-Amino-acetoacetate → CO2 + Aminoacetone in the cytosol_0. L-2-amino-3-oxobutanoate decarboxylation (spontaneous), encoded by Aeromonas_bestiarum_S23_bc23__testmultiplegenomes.RAST.CDS.3255.
Subsystem: aminopropanol phosphate biosynthesis II

- 2 H+ + 4-Amino-2-methyl-5-diphosphomethylpyrimidine + (2R,5Z)-4-methyl-5-[2-(phosphonatooxy)ethylidene]-2,5-dihydro-1,3-thiazole-2-carboxylate → CO2 + PPi + Thiamine phosphate in the cytosol_0. thiamin phosphate synthase (EC 2.5.1.3), encoded by Aeromonas_bestiarum_S23_bc23__testmultiplegenomes.RAST.CDS.3319.
Subsystem: thiamine diphosphate biosynthesis I (E. coli)

- PPi + Adenylated-ThiS-Proteins → ATP + C-terminal Gly-Gly residue in the cytosol_0. ATP:[ThiS] adenylyltransferase (EC 2.7.7.73, 2.7.7.M15), encoded by Aeromonas_bestiarum_S23_bc23__testmultiplegenomes.RAST.CDS.3318.
- 2 H2O + H+ + (2R,5Z)-4-methyl-5-[2-(phosphonatooxy)ethylidene]-2,5-dihydro-1,3-thiazole-2-carboxylate + C-terminal Gly-Gly residue → 1-deoxy-D-xylulose5-phosphate + Iminoglycine + C-terminal Gly-NH-CH(2)-C(O)SH residue in the cytosol_0. thiazole synthase (EC 2.8.1.10), encoded by Aeromonas_bestiarum_S23_bc23__testmultiplegenomes.RAST.CDS.3316.
Subsystem: thiazole biosynthesis II (aerobic bacteria)

- H+ + Molybdopterin + Mo-molybdopterin ⇌ H2O + bis(molybdenum cofactor) in the cytosol_0. rxn41683_c0, encoded by Aeromonas_bestiarum_S23_bc23__testmultiplegenomes.RAST.CDS.449.
- 2 GTP + bis(molybdenum cofactor) ⇌ 2 PPi + bis(guanylyl molybdopterin) cofactor in the cytosol_0. rxn44539_c0 (EC 2.7.7.77), encoded by Aeromonas_bestiarum_S23_bc23__testmultiplegenomes.RAST.CDS.449.
Subsystem: bis(guanylyl molybdenum cofactor) biosynthesis

- H2O2 + 2-Oxo-6-aminocaproate → H2O + CO2 + 5-Aminopentanoate in the cytosol_0. RXN-8243, encoded by unknown gene.
Subsystem: L-lysine degradation VII

- CTP + Mo-molybdopterin ⇌ PPi + MCD in the cytosol_0. molybdenum cofactor cytidylyltransferase (EC 2.7.7.76), encoded by Aeromonas_bestiarum_S23_bc23__testmultiplegenomes.RAST.CDS.1506.
Subsystem: cytidylyl molybdenum cofactor biosynthesis

- FMNH2 + DMAP ⇌ Phosphate + 3,3,4,5-tetramethyl-7-[(2S,3S,4R)-2,3,4-trihydroxy-5-(phosphonatooxy)pentyl]-2,3-dihydro-1H,7H-naphtho[1,8-fg]pteridine-9,11(8H,10H)-dione in the cytosol_0. rxn46694_c0 (EC 2.5.1.129), encoded by Aeromonas_bestiarum_S23_bc23__testmultiplegenomes.RAST.CDS.4478.
Subsystem: prenylated FMNH2 biosynthesis

- L-Lysine + 8-Amino-7-oxononanoate ⇌ 7-8-Diaminononanoate + Allysine in the cytosol_0. L-lysine:8-amino-7-oxononanoate aminotransferase (EC 2.6.1.105), encoded by Aeromonas_bestiarum_S23_bc23__testmultiplegenomes.RAST.CDS.2116.
Subsystem: biotin biosynthesis II

- NADPH + S-Adenosyl-L-methionine + L-Tyrosine ⇌ NADP + L-Methionine + p-Cresol + 5'-Deoxyadenosine + Iminoglycine in the cytosol_0. rxn42709_c0 (EC 4.1.99.19), encoded by Aeromonas_bestiarum_S23_bc23__testmultiplegenomes.RAST.CDS.3315.
Subsystem: thiazole biosynthesis I (facultative anaerobic bacteria)

- GTP + Mo-molybdopterin ⇌ PPi + MGD in the cytosol_0. MobA (EC 2.7.7.77), encoded by Aeromonas_bestiarum_S23_bc23__testmultiplegenomes.RAST.CDS.449.
Subsystem: guanylyl molybdenum cofactor biosynthesis

- NAD + CoA + Pyruvate → NADH + CO2 + Acetyl-CoA in the cytosol_0. pyruvate:NAD+ 2-oxidoreductase (CoA-acetylating) (EC 1.2.1.-, 1.2.1.M10, 1.2.4.1), encoded by (Aeromonas_bestiarum_S23_bc23__testmultiplegenomes.RAST.CDS.2675 or Aeromonas_bestiarum_S23_bc23__testmultiplegenomes.RAST.CDS.4184) or Aeromonas_bestiarum_S23_bc23__testmultiplegenomes.RAST.CDS.4182 or Aeromonas_bestiarum_S23_bc23__testmultiplegenomes.RAST.CDS.4184 or Aeromonas_bestiarum_S23_bc23__testmultiplegenomes.RAST.CDS.4183.
Subsystem: pyruvate fermentation to acetate and lactate I

- H2O [cytosol_0] + ATP [cytosol_0] + tungstate [extracellular_0] → ADP [cytosol_0] + Phosphate [cytosol_0] + H+ [cytosol_0] + tungstate [cytosol_0]. tungstate transport via ABC system (periplasm) (EC 7.3.2.g), encoded by Aeromonas_bestiarum_S23_bc23__testmultiplegenomes.RAST.CDS.450 or Aeromonas_bestiarum_S23_bc23__testmultiplegenomes.RAST.CDS.451 or Aeromonas_bestiarum_S23_bc23__testmultiplegenomes.RAST.CDS.452.
Subsystem: bis(tungstenpterin) cofactor biosynthesis

- H2O + 1-Hydroxy-2-methyl-2-butenyl 4-diphosphate + Oxidized-flavodoxins ⇌ 2 H+ + 2-C-methyl-D-erythritol2-4-cyclodiphosphate + Reduced-flavodoxins in the cytosol_0. rxn43581_c0 (EC 1.17.7.3), encoded by Aeromonas_bestiarum_S23_bc23__testmultiplegenomes.RAST.CDS.1813.
Subsystem: methylerythritol phosphate pathway I

- UDP-2-acetamido-2,6-dideoxy-beta-L-talose ⇌ UDP-2-acetamido-2,6-dideoxy-L-galactose(2-) in the cytosol_0. UDP-2-acetamido-2,6-dideoxy-beta-L-talose 2-epimerase (EC 5.1.3.28), encoded by Aeromonas_bestiarum_S23_bc23__testmultiplegenomes.RAST.CDS.644.
Subsystem: UDP-N-acetyl-beta-L-fucosamine biosynthesis

- Octanoyl-ACP + Gcv-H ⇌ H+ + ACP + N(6)-octanoyl-L-lysine residue in the cytosol_0. octanoyl:GcvH transferase (EC 2.3.1.181), encoded by Aeromonas_bestiarum_S23_bc23__testmultiplegenomes.RAST.CDS.268.
Subsystem: lipoate biosynthesis and incorporation III (Bacillus)

- Phosphate + Maltotetraose → Glucose-1-phosphate + Amylotriose in the cytosol_0. maltodextrin phosphorylase (EC 2.4.1.1), encoded by Aeromonas_bestiarum_S23_bc23__testmultiplegenomes.RAST.CDS.1241.
Subsystem: glycogen degradation I

- H+ + NAD + 2 Fe2+ → NADH + 2 fe3 in the cytosol_0. Fe2 plus NAD plus oxidoreductase (EC 1.16.1.7), encoded by unknown gene.
Subsystem: iron reduction and absorption